EMBL GEMs Rhodoferax saidenbachensis DSM 22694: Murein Recycling
Organism: Rhodoferax saidenbachensis DSM 22694
27 reactions and 21 genes.
The model file names no subsystems; reactions are grouped by the subsystem or pathway that their identifiers have in BiGG, VMH, KEGG or MetaCyc, so a group may be only a fragment of its pathway.

1. Murein D,D-endopeptidase (murein3px4p) (periplasm) (MDDEP2pp)
   H2O + Two disacharide linked murein units, tripeptide crosslinked tetrapeptide (A2pm->D-ala) (middle of chain) → Two linked disacharide tetrapeptide and tripeptide murein units (uncrosslinked, middle of chain)  (periplasm)
   Genes: WP_029706651.1 or WP_051391664.1

2. Murein lytic transglycosylase (murein4p3p) (periplasm) (MLTGY2pp)
   Two linked disacharide tetrapeptide and tripeptide murein units (uncrosslinked, middle of chain) → N-Acetyl-D-glucosamine(anhydrous)N-Acetylmuramyl-tripeptide + N-Acetyl-D-glucosamine(anhydrous)N-Acetylmuramyl-tetrapeptide  (periplasm)
   Genes: WP_029705827.1 or WP_029706723.1 or WP_029707279.1 or WP_029707437.1 or WP_029707730.1 or WP_076069700.1 or WP_081708608.1

3. N-Acetyl-D-glucosamine(anhydrous)N-Acetylmuramyl-tripeptide amidase (periplasm) (AGM3PApp)
   N-Acetyl-D-glucosamine(anhydrous)N-Acetylmuramyl-tripeptide + H2O → L-alanine-D-glutamate-meso-2,6-diaminoheptanedioate + N-Acetyl-D-glucosamine(anhydrous)N-Acetylmuramic acid  (periplasm)
   Genes: WP_029708625.1

4. GlcNAc-anhMurNAc transport in via proton symport (periplasm) (AGMt2pp)
   N-Acetyl-D-glucosamine(anhydrous)N-Acetylmuramic acid [periplasm] + H+ [periplasm] → N-Acetyl-D-glucosamine(anhydrous)N-Acetylmuramic acid [cytosol] + H+ [cytosol]
   Genes: WP_029709383.1

5. N-Acetyl-D-glucosamine(anhydrous)N-Acetylmuramyl beta -1,4-N-acetylglucosaminidase (AGMH)
   N-Acetyl-D-glucosamine(anhydrous)N-Acetylmuramic acid + H2O → N-Acetyl-D-glucosamine + 1,6-anhydrous-N-Acetylmuramate  (cytosol)
   Genes: WP_029706864.1

6. N-acetylglucosamine kinase (ACGAMK), EC 2.7.1.59
   N-Acetyl-D-glucosamine + ATP → N-Acetyl-D-glucosamine 6-phosphate + ADP + H+  (cytosol)

7. 1,6-anhydrous-N-Acetylmuramate kinase (ANHMK)
   1,6-anhydrous-N-Acetylmuramate + ATP + H2O → N-acetylmuramate 6-phosphate + ADP + H+  (cytosol)
   Genes: WP_076069329.1

8. GlcNAc-anhMurNAc tripeptide transport in via proton symport (periplasm) (AGM3Pt2pp)
   N-Acetyl-D-glucosamine(anhydrous)N-Acetylmuramyl-tripeptide [periplasm] + H+ [periplasm] → N-Acetyl-D-glucosamine(anhydrous)N-Acetylmuramyl-tripeptide [cytosol] + H+ [cytosol]
   Genes: WP_029709383.1

9. N-Acetyl-D-glucosamine(anhydrous)N-Acetylmuramyl-tripeptide amidase (AGM3PA)
   N-Acetyl-D-glucosamine(anhydrous)N-Acetylmuramyl-tripeptide + H2O → L-alanine-D-glutamate-meso-2,6-diaminoheptanedioate + N-Acetyl-D-glucosamine(anhydrous)N-Acetylmuramic acid  (cytosol)
   Genes: WP_029709419.1

10. UDP-N-acetylmuramate:L-alanyl-gamma-D-glutamyl-meso-diaminopimelate ligase (UM3PL)
   L-alanine-D-glutamate-meso-2,6-diaminoheptanedioate + ATP + UDP-N-acetylmuramate → ADP + H+ + Phosphate + UDP-N-acetylmuramoyl-L-alanyl-D-gamma-glutamyl-meso-2,6-diaminopimelate  (cytosol)
   Genes: WP_029709430.1

11. N-Acetyl-D-glucosamine(anhydrous)N-Acetylmuramyl-tripeptide beta -1,4-N-acetylglucosaminidase (AGM3PH)
   N-Acetyl-D-glucosamine(anhydrous)N-Acetylmuramyl-tripeptide + H2O → N-Acetyl-D-glucosamine + 1,6-anhydrous-N-Acetylmuramyl-tripeptide  (cytosol)
   Genes: WP_029706864.1

12. Anhydrous-N-Acetylmuramyl-tripeptide amidase (AM3PA)
   1,6-anhydrous-N-Acetylmuramyl-tripeptide + H2O → L-alanine-D-glutamate-meso-2,6-diaminoheptanedioate + 1,6-anhydrous-N-Acetylmuramate  (cytosol)
   Genes: WP_029709419.1

13. N-Acetyl-D-glucosamine(anhydrous)N-Acetylmuramyl-tetrapeptide amidase (periplasm) (AGM4PApp)
   N-Acetyl-D-glucosamine(anhydrous)N-Acetylmuramyl-tetrapeptide + H2O → L-alanine-D-glutamate-meso-2,6-diaminoheptanedioate-D-alanine + N-Acetyl-D-glucosamine(anhydrous)N-Acetylmuramic acid  (periplasm)
   Genes: WP_029708625.1

14. GlcNAc-anhMurNAc tetrapeptide transport in via proton symport (periplasm) (AGM4Pt2pp)
   N-Acetyl-D-glucosamine(anhydrous)N-Acetylmuramyl-tetrapeptide [periplasm] + H+ [periplasm] → N-Acetyl-D-glucosamine(anhydrous)N-Acetylmuramyl-tetrapeptide [cytosol] + H+ [cytosol]
   Genes: WP_029709383.1

15. N-Acetyl-D-glucosamine(anhydrous)N-Acetylmuramyl-tetrapeptide amidase (AGM4PA)
   N-Acetyl-D-glucosamine(anhydrous)N-Acetylmuramyl-tetrapeptide + H2O → L-alanine-D-glutamate-meso-2,6-diaminoheptanedioate-D-alanine + N-Acetyl-D-glucosamine(anhydrous)N-Acetylmuramic acid  (cytosol)
   Genes: WP_029709419.1

16. UDP-N-acetylmuramate:L-alanyl-gamma-D-glutamyl-meso-diaminopimelate-D-alanine ligase (UM4PL)
   L-alanine-D-glutamate-meso-2,6-diaminoheptanedioate-D-alanine + ATP + UDP-N-acetylmuramate → ADP + H+ + Phosphate + UDP-N-acetylmuramoyl-L-alanyl-D-gamma-glutamyl-meso-2,6-diaminopimelate-D-alanine  (cytosol)
   Genes: WP_029709430.1

17. UDP-N-acetylmuramoyl-L-alanyl-D-gamma-glutamyl-meso-2,6-diaminopimelate-D-alanine L,D-carboxypeptidase (UM4PCP)
   H2O + UDP-N-acetylmuramoyl-L-alanyl-D-gamma-glutamyl-meso-2,6-diaminopimelate-D-alanine → D-Alanine + UDP-N-acetylmuramoyl-L-alanyl-D-gamma-glutamyl-meso-2,6-diaminopimelate  (cytosol)

18. N-Acetyl-D-glucosamine(anhydrous)N-Acetylmuramyl-tetrapeptide beta -1,4-N-acetylglucosaminidase (AGM4PH)
   N-Acetyl-D-glucosamine(anhydrous)N-Acetylmuramyl-tetrapeptide + H2O → N-Acetyl-D-glucosamine + 1,6-anhydrous-N-Acetylmuramyl-tetrapeptide  (cytosol)
   Genes: WP_029706864.1

19. Anhydrous-N-Acetylmuramyl-tetrapeptide amidase (AM4PA)
   1,6-anhydrous-N-Acetylmuramyl-tetrapeptide + H2O → L-alanine-D-glutamate-meso-2,6-diaminoheptanedioate-D-alanine + 1,6-anhydrous-N-Acetylmuramate  (cytosol)
   Genes: WP_029709419.1

20. Murein D,D-endopeptidase (murein5px4p) (periplasm) (MDDEP3pp)
   H2O + Two disacharide linked murein units, pentapeptide crosslinked tetrapeptide (A2pm->D-ala) (middle of chain) → Two linked disacharide pentapeptide and tetrapeptide murein units (uncrosslinked, middle of chain)  (periplasm)
   Genes: WP_029706651.1 or WP_051391664.1

21. Murein D,D-endopeptidase (murein4px4px4p) (periplasm) (MDDEP4pp)
   H2O + Three disacharide linked murein units (tetrapeptide crosslinked tetrapeptide (A2pm->D-ala) & tetrapeptide corsslinked tetrapeptide (A2pm->D-ala)) (middle of chain) → Three disacharide linked murein units (tetrapeptide crosslinked tetrapeptide (A2pm->D-ala), one uncrosslinked tetrapaptide) (middle of chain)  (periplasm)
   Genes: WP_029706651.1 or WP_051391664.1

22. Murein lytic transglycosylase (murein4px4p4p) (periplasm) (MLTGY4pp)
   Three disacharide linked murein units (tetrapeptide crosslinked tetrapeptide (A2pm->D-ala), one uncrosslinked tetrapaptide) (middle of chain) → N-Acetyl-D-glucosamine(anhydrous)N-Acetylmuramyl-tetrapeptide + Two disacharide linked murein units, tetrapeptide corsslinked tetrapeptide (A2pm->D-ala) (middle of chain)  (periplasm)
   Genes: WP_029705827.1 or WP_029706723.1 or WP_029707279.1 or WP_029707437.1 or WP_029707730.1 or WP_076069700.1 or WP_081708608.1

23. Murein D,D-endopeptidase (murein4px4p) (periplasm) (MDDEP1pp)
   H2O + Two disacharide linked murein units, tetrapeptide corsslinked tetrapeptide (A2pm->D-ala) (middle of chain) → Two linked disacharide tetrapeptide murein units (uncrosslinked, middle of chain)  (periplasm)
   Genes: WP_029706651.1 or WP_051391664.1

24. Murein lytic transglycosylase (murein4p4p) (periplasm) (MLTGY1pp)
   Two linked disacharide tetrapeptide murein units (uncrosslinked, middle of chain) → 2 N-Acetyl-D-glucosamine(anhydrous)N-Acetylmuramyl-tetrapeptide  (periplasm)
   Genes: WP_029705827.1 or WP_029706723.1 or WP_029707279.1 or WP_029707437.1 or WP_029707730.1 or WP_076069700.1 or WP_081708608.1

25. Murein L,D-endopeptidase (murein3px3p) (periplasm) (MLDEP1pp)
   H2O + Two disacharide linked murein units, tripeptide crosslinked tripeptide (A2pm->A2pm) (middle of chain) → Two linked disacharide tripeptide murein units (uncrosslinked, middle of chain)  (periplasm)
   Genes: WP_029706750.1 or WP_029708778.1 or WP_029709116.1 or WP_029709828.1 or WP_037247204.1 or WP_076069372.1

26. Murein lytic transglycosylase (murein3p3p) (periplasm) (MLTGY3pp)
   Two linked disacharide tripeptide murein units (uncrosslinked, middle of chain) → 2 N-Acetyl-D-glucosamine(anhydrous)N-Acetylmuramyl-tripeptide  (periplasm)
   Genes: WP_029705827.1 or WP_029706723.1 or WP_029707279.1 or WP_029707437.1 or WP_029707730.1 or WP_076069700.1 or WP_081708608.1

27. Murein L,D-endopeptidase (murein5px3p) (periplasm) (MLDEP2pp)
   H2O + Two disacharide linked murein units, pentapeptide corsslinked tripeptide (A2pm->A2pm) (middle of chain) → Two linked disacharide pentapeptide and tripeptide murein units (uncrosslinked, middle of chain)  (periplasm)
   Genes: WP_029706750.1 or WP_029708778.1 or WP_029709116.1 or WP_029709828.1 or WP_037247204.1 or WP_076069372.1

Genes: WP_029709419.1, WP_029708625.1, WP_029706864.1, WP_029709383.1, WP_076069329.1, WP_029706651.1, WP_051391664.1, WP_029706750.1, WP_029708778.1, WP_029709116.1, WP_029709828.1, WP_037247204.1, WP_076069372.1, WP_029705827.1, WP_029706723.1, WP_029707279.1, WP_029707437.1, WP_029707730.1, WP_076069700.1, WP_081708608.1, WP_029709430.1